# Protein homeostasis > ubiquitin-proteasome system > 26S proteasome > regulation > regulatory protein (PTRE1)

Organism: Solanum lycopersicum
Source: MapMan bin assignment (MapMan store resource 539)

Genes assigned to this bin (1):
- LOC101244518 (probable proteasome inhibitor)

Identifier: 19.2.5.3.1
Parent bin: Protein homeostasis > ubiquitin-proteasome system > 26S proteasome > regulation
